Organism: Belnapia rosea. Proteins placed by automatic annotation (unreviewed entries).

Sub-pathway: glutathione from L-cysteine and L-glutamate
Step 2 of 2: glutathione synthase (EC 6.3.2.3). Genes: gshB (SAMN04487779_10036, A0A1G6QDS8)
  gamma-L-glutamyl-L-cysteine + glycine + ATP = glutathione + ADP + phosphate + H(+) [RHEA:13557]

Pathway: glutathione biosynthesis (sulfur metabolism) in Belnapia rosea.
